# TGF-beta signaling pathway - Dromaius novaehollandiae (emu)
KEGG pathway dne04350
Organism: Dromaius novaehollandiae (emu) (Eukaryotes > Animals > Birds > Palaeognathae)
Genes are placed on KEGG's reference pathway by orthology. The organism may not use every step.
Class: Environmental Information Processing > Signal transduction

Interactions and regulation (reference wiring, genes placed by orthology)
* Key: -> activation, -| inhibition, => induced expression, =| repressed expression, --- binding, -+- dissociation, ..> indirect effect, -/- lost interaction, ... state change.
* BMP2 group (BMP2, BMP4, BMP6, 112986252 [BMP2], 112989065 [BMP2]) -> BMPR1A/BMPR1B/ACVR1
* BMPR1A/BMPR1B/ACVR1 -> SMAD1/SMAD5/SMAD9 (phosphorylation)
* BMPR1A/BMPR1B/ACVR1 --- BMPR2/ACVR2A; the complex of HJV + NEO1
* INHBB -> BMPR1A/BMPR1B/ACVR1
* the complex of Fe3+ + 112989470 [TF] -> TFRC
* Fe3+ --- 112989470 [TF]
* NEO1 --- HJV
* RGMA/RGMB/112988077 [RGMA] --- BMPR1A/BMPR1B/ACVR1
* SMAD1/SMAD5/SMAD9 -> SMAD4
* GREM1/GREM2 -| BMP4 group (BMP2, BMP4, BMP5, BMP6, BMP7, GDF5, GDF7, AMH, 112986252 [BMP2], 112989065 [BMP2], 112982038 [BMP8])
* BMP4 group -> BMPR2
* NBL1 -| BMP4 group
* CHRD -| BMP4 group
* 112986252 [BMP2] group (BMP2, BMP4, 112986252 [BMP2], 112989065 [BMP2]) -> BMPR1A/BMPR1B/ACVR1
* NOG -| BMP4 group
* BAMBI -| BMPR1A/BMPR1B/ACVR1
* the complex of SMAD4 + SMAD1/SMAD5/SMAD9 => ID2/ID3/ID4
* MAPK1 -| SMAD1/SMAD5/SMAD9; SMAD2/SMAD3
* SMAD2/SMAD3 -> SMAD4
* TMEM53 -| SMAD1/SMAD5/SMAD9
* LEMD3 -| SMAD1/SMAD5/SMAD9; SMAD2/SMAD3
* THBS1 -| LTBP1
* LTBP1 -| TGFB2/TGFB3
* TGFB2/TGFB3 -> TGFBR2/112988508 [TGFBR2]
* TGFBR2/112988508 [TGFBR2] -> RHOA; PPP2CB/PPP2CA
* PPP2CB/PPP2CA -> RPS6KB2/RPS6KB1 (dephosphorylation)
* RHOA -> ROCK1
* DCN -| TGFB2/TGFB3
* IFNG -> SMAD6/SMAD7/112995802 [SMAD6] (indirect effect)
* SMAD6/SMAD7/112995802 [SMAD6] -| SMAD2/SMAD3; SMAD1/SMAD5/SMAD9
* SMAD6/SMAD7/112995802 [SMAD6] --- SMURF1/SMURF2
* SMURF1/SMURF2 -| the complex of TGFBR2/112988508 [TGFBR2] + TGFBR1
* BAMBI -| TGFBR1
* TGFBR1 -> SMAD2/SMAD3 (phosphorylation)
* ZFYVE9/ZFYVE16 -+- SMAD2/SMAD3
* the complex of SMAD4 + SMAD2/SMAD3 -> the complex of TFDP1 + E2F5/E2F4 + RBL1
* the complex of TFDP1 + E2F5/E2F4 + RBL1 =| MYC
* the complex of SKP1 + CUL1 + RBX1 -| SMAD2/SMAD3
* SKI --- the complex of NCOR1 + SKIL + HDAC1/HDAC2 + SIN3A
* the complex of SKI + NCOR1 + SKIL + HDAC1/HDAC2 + SIN3A -| SMAD4
* FMOD -| TGFB2/TGFB3
* LRRC32/NRROS/112980844 [LRRC32] -> TGFB2/TGFB3 (binding/association)
* TGIF1/TGIF2 -| SMAD2/SMAD3
* FST -| INHBA group (INHBA, INHBB, 112992710 [INHBC], 112992704 [INHBE])
* INHBA group -> ACVR2A/ACVR2B
* INHBA group -| TGFB2/TGFB3; NODAL
* NODAL -> ACVR2A/ACVR2B
* 112980062 [LEFTY] -| TGFB2/TGFB3; NODAL
* BAMBI -| ACVR1/ACVR1B
* ACVR1/ACVR1B -> SMAD2/SMAD3 (phosphorylation)
* ACVR1B/ACVR1C -> SMAD2/SMAD3 (phosphorylation)
* the complex of SMAD4 + SMAD2/SMAD3 => PITX2

Genes
* SKP1 (112994062): S-phase kinase-associated protein 1 [K03094]
* CUL1 (112997514): cullin 1 [K03347]
* RBX1 (112984067): E3 ubiquitin-protein ligase RBX1 [K03868; EC 2.3.2.32]
* MAPK1 (112985606): mitogen-activated protein kinase 1 [K04371; EC 2.7.11.24]
* MYC (112989193): myc proto-oncogene protein [K04377]
* PPP2CB (112993042): serine/threonine-protein phosphatase 2A catalytic subunit beta isoform [K04382; EC 3.1.3.16]
* PPP2CA (112994101): serine/threonine-protein phosphatase 2A catalytic subunit alpha isoform [K04382; EC 3.1.3.16]
* TGFBR2 (112982398): TGF-beta receptor type-2 [K04388; EC 2.7.11.30]
* 112988508: TGF-beta receptor type-2-like isoform X1 [K04388; EC 2.7.11.30]
* EP300 (112984045): histone acetyltransferase p300 [K04498; EC 2.3.1.48]
* CREBBP (112986891): CREB-binding protein isoform X1 [K04498; EC 2.3.1.48]
* SMAD2 (112994477): mothers against decapentaplegic homolog 2 [K04500]
* SMAD4 (112994456): mothers against decapentaplegic homolog 4 [K04501]
* RHOA (112989426): transforming protein RhoA [K04513]
* ROCK1 (112996999): rho-associated protein kinase 1 [K04514; EC 2.7.11.39]
* NCOR1 (112983933): nuclear receptor corepressor 1 isoform X1 [K04650]
* CHRD (112980129): chordin [K04657]
* NOG (112982451): noggin [K04658]
* DCN (112985486): decorin [K04660]
* FST (112995786): follistatin isoform X1 [K04661]
* BMP4 (112988547): bone morphogenetic protein 4 [K04662]
* BMP5 (112984891): bone morphogenetic protein 5 [K04663]
* GDF5 (112983161): growth differentiation factor 5 [K04664]
* AMH (112991572): anti-mullerian hormone [K04665]
* NODAL (112991590): nodal [K04666]
* INHBA (112996089): inhibin beta A chain [K04667]
* 112980062: left-right determination factor [K04668]
* ACVR2A (112981726): activin receptor type-2A isoform X1 [K04670; EC 2.7.11.30]
* BMPR2 (112989301): bone morphogenetic protein receptor type-2 [K04671; EC 2.7.11.30]
* BMPR1A (112993296): bone morphogenetic protein receptor type-1A [K04673; EC 2.7.11.30]
* TGFBR1 (112992143): TGF-beta receptor type-1 [K04674; EC 2.7.11.30]
* ACVR1 (112988332): activin receptor type-1 [K04675; EC 2.7.11.30]
* SMAD1 (112986748): mothers against decapentaplegic homolog 1 [K04676]
* 112995802: mothers against decapentaplegic homolog 6 [K04677]
* SMAD6 (112996268): mothers against decapentaplegic homolog 6 [K04677]
* SMURF1 (112980393): E3 ubiquitin-protein ligase SMURF1 isoform X1 [K04678; EC 2.3.2.26]
* SMURF2 (112982569): E3 ubiquitin-protein ligase SMURF2 [K04678; EC 2.3.2.26]
* ZFYVE9 (112986317): zinc finger FYVE domain-containing protein 9 [K04679]
* ZFYVE16 (112988728): zinc finger FYVE domain-containing protein 16 isoform X1 [K04679]
* RBL1 (112983175): retinoblastoma-like protein 1 [K04681]
* E2F5 (112982962): transcription factor E2F5 [K04682]
* E2F4 (112991049): transcription factor E2F4 [K04682]
* TFDP1 (112981379): transcription factor Dp-1 isoform X1 [K04683]
* SP1 (112996339): transcription factor Sp1 [K04684]
* PITX2 (112984132): pituitary homeobox 2 isoform X1 [K04686]
* IFNG (112983337): interferon gamma [K04687]
* RPS6KB2 (112988674): ribosomal protein S6 kinase beta-2 [K04688; EC 2.7.11.1]
* RPS6KB1 (112991971): ribosomal protein S6 kinase beta-1 [K04688; EC 2.7.11.1]
* HDAC1 (112982068): histone deacetylase 1 [K06067; EC 3.5.1.98]
* HDAC2 (112997477): histone deacetylase 2 [K06067; EC 3.5.1.98]
* TFRC (112979367): transferrin receptor protein 1 [K06503]
* NEO1 (112992258): neogenin [K06766]
* FBN1 (112981418): fibrillin 1 [K06825]
* RGMB (112980267): RGM domain family member B [K06847]
* FMOD (112990156): fibromodulin [K08121]
* BAMBI (112984058): BMP and activin membrane-bound inhibitor [K10162]
* SIN3A (112992524): paired amphipathic helix protein Sin3a [K11644]
* TGFB2 (112988119): transforming growth factor beta-2 [K13376]
* TGFB3 (112995442): transforming growth factor beta-3 [K13377]
* ACVR1B (112991668): activin receptor type-1B isoform X1 [K13567; EC 2.7.11.30]
* ACVR1C (112988333): activin receptor type-1C [K13568; EC 2.7.11.30]
* BMPR1B (112984519): bone morphogenetic protein receptor type-1B isoform X1 [K13578; EC 2.7.11.30]
* ACVR2B (112981563): activin receptor type-2B [K13596; EC 2.7.11.30]
* 112989470: transferrin [K14736]
* BMP6 (112992021): bone morphogenetic protein 6 [K16620]
* BMP7 (112984210): bone morphogenetic protein 7 [K16621]
* 112982038: bone morphogenetic protein 8 [K16622]
* SMAD5 (112994076): mothers against decapentaplegic homolog 5 [K16790]
* SMAD9 (112982151): mothers against decapentaplegic homolog 9 [K16791]
* THBS1 (112980711): thrombospondin-1 [K16857]
* ID2 (112981536): DNA-binding protein inhibitor ID-2 [K17693]
* ID3 (112981203): DNA-binding protein inhibitor ID-3 [K17694]
* ID4 (112991158): DNA-binding protein inhibitor ID-4 isoform X1 [K17695]
* SKIL (112986444): Ski-like protein [K18499]
* TGIF1 (112997031): homeobox protein TGIF1 isoform X1 [K19383]
* LEMD3 (112978720): inner nuclear membrane protein Man1 [K19410]
* TGIF2 (112983192): homeobox protein TGIF2 [K19553]
* NBL1 (112990625): neuroblastoma suppressor of tumorigenicity 1 [K19558]
* LTBP1 (112997156): latent transforming growth factor beta binding protein 1 [K19559]
* SMAD7 (112994492): mothers against decapentaplegic homolog 7 [K19631]
* GDF7 (112978684): growth differentiation factor 7 [K20013]
* BMP2 (112980106): bone morphogenetic protein 2 isoform X1 [K21283]
* 112986252: bone morphogenetic protein 2-like [K21283]
* 112989065: bone morphogenetic protein 7-like isoform X1 [K21283]
* INHBB (112994237): inhibin beta B chain [K22687]
* 112992710: inhibin beta C chain [K22688]
* 112992704: inhibin beta E chain [K22689]
* RGMA (112985628): repulsive guidance molecule A [K23096]
* 112988077: repulsive guidance molecule A [K23096]
* HJV (112995269): hemojuvelin [K23100]
* GREM1 (112979620): gremlin [K23318]
* GREM2 (112984636): gremlin [K23318]
* THSD4 (112991102): thrombospondin type-1 domain-containing protein 4 [K23377]
* SMAD3 (112996267): mothers against decapentaplegic homolog 3 [K23605]
* 112980844: transforming growth factor beta activator LRRC32 [K26316]
* LRRC32 (112981940): transforming growth factor beta activator LRRC32 [K26316]
* NRROS (112989467): transforming growth factor beta activator LRRC33 [K26317]
* SKI (112981130): Ski oncogene [K26503]
* TMEM53 (112981281): transmembrane protein 53 [K28359]
